glycine biosynthesis III

Organism: Kalanchoe laxiflora
Source: KlaxifloraCyc enzyme list, placed on PMN pathways by enzyme name (computationally predicted pathway/genome database)

Identifier: GLYSYN-ALA-PWY
Pathway class: Glycine Biosynthesis
Evidence in the reference record: computational

Summary (from the reference record of this pathway):
General Background

Saccharomyces cerevisiae can biosynthesize glycine via three different pathways.

When the cells are grown with glucose as the carbon source, two alternative pathways operate. In one pathway L-threonine aldolase, encoded by GLY1, produces glycine from L-threonine (which is produced from the glycolytic intermediate oxaloacetate) (see glycine biosynthesis IV). In the other pathway glycine is formed from L-serine (a product of 3-phospho-D-glycerate, another glycolytic intermediate) via two serine hydroxymethyltransferases - a cytosolic enzyme (SHMT2) and a mitochondrial enzyme (SHMT1) (see glycine biosynthesis I). The two isoforms are reported to work in opposite directions, depending on the culture conditions [PMID 9398220].

When the cells are grown with a non-fermentable carbon source, such as ethanol and acetate, glycine is produced from glyoxylate, a product of the glyoxylate cycle, by the enzyme alanine--glyoxylate aminotransferase 1 (see glycine biosynthesis III).

About This Pathway

alanine--glyoxylate aminotransferase 1 is one of three different enzymes used for glycine synthesis in Saccharomyces cerevisiae. This enzyme is active only during growth on non-fermentable carbon sources, and enables Saccharomyces cerevisiae to grow on ethanol as sole carbon source, by alleviating the need for glycolytic intermediates as the precursors for glycine [PMID 14745783].

Alanine--glyoxylate transaminase is widely distributed, and has been documented in archaea, bacteria and eukaryota.

Reactions in order:
1. glyoxylate + L-alanine <=> glycine + pyruvate (EC 2.6.1.44; ALANINE--GLYOXYLATE-AMINOTRANSFERASE-RXN)
   enzyme: serine--pyruvate aminotransferase, encoded by Kalax.0087s0064, Kalax.0026s0080, Kalax.0005s0274, Kalax.0120s0046, Kalax.0555s0006, Kalax.0136s0031, Kalax.0287s0023, Kalax.0203s0002, Kalax.0009s0006, Kalax.0505s0008, Kalax.1548s0001, Kalax.0055s0001, Kalax.0594s0005, Kalax.0182s0059

Genes (14): Kalax.0087s0064, Kalax.0026s0080, Kalax.0005s0274, Kalax.0120s0046, Kalax.0555s0006, Kalax.0136s0031, Kalax.0287s0023, Kalax.0203s0002, Kalax.0009s0006, Kalax.0505s0008, Kalax.1548s0001, Kalax.0055s0001, Kalax.0594s0005, Kalax.0182s0059
